EMBL GEMs Nocardia miyunensis NBRC 108239: Phosphate and sulfur
Organism: Nocardia miyunensis NBRC 108239
8 reactions and 1 gene.
The model file names no subsystems; reactions are grouped by the subsystem or pathway that their identifiers have in BiGG, VMH, KEGG or MetaCyc, so a group may be only a fragment of its pathway.

- O2 + Ethanesulfonate + Flavin mononucleotide reduced => Acetaldehyde + FMN + H+ + H2O + Sulfite in the cytosol. FMN dependent monooxygenase  ethanesulfonate, encoded by WP_067664031.1.
- 4 H+ + 3 NADPH + Sulfite => 3 H2O + Hydrogen sulfide + 3 NADP+ in the cytosol. Sulfite reductase  NADPH2 (EC 1.8.1.2), no gene assigned.
- Methanesulfonate + O2 + Flavin mononucleotide reduced => Formaldehyde + FMN + H+ + H2O + Sulfite in the cytosol. FmnRD dependent monooxygenase  methanesulfonate, encoded by WP_067664031.1.
- O2 + Butanesulfonate + Flavin mononucleotide reduced => Butanal + FMN + H+ + H2O + Sulfite in the cytosol. FMN dependent monooxygenase  butanesulfonate, encoded by WP_067664031.1.
- O2 + Flavin mononucleotide reduced + Hexanesulfonate => FMN + H+ + H2O + Sulfite + Hexanal in the cytosol. FMN dependent monooxygenase  hexanesulfonate, encoded by WP_067664031.1.
- O2 + Taurine + Flavin mononucleotide reduced => FMN + H+ + H2O + Sulfite + Aminoacetaldehyde in the cytosol. FMN dependent monooxygenase  taurine, encoded by WP_067664031.1.
- O2 + Flavin mononucleotide reduced + Sulfoacetate => FMN + Glyoxylate + H+ + H2O + Sulfite in the cytosol. FMN dependent monooxygenase  sulfoacetate, encoded by WP_067664031.1.
- O2 + Flavin mononucleotide reduced + Isethionate => FMN + Glycolaldehyde + H+ + H2O + Sulfite in the cytosol. FMN dependent monooxygenase  isethionate, encoded by WP_067664031.1.